Organism: Oryza glaberrima

Inferred computationally, by protein orthology, from the curated rice pathway; names of forms and residue numbers follow that pathway's proteins.

Steps:

(1) Removal of remaining Flap
Reaction: Processive complex:Okazaki fragment:Remaining flap -> Processive complex:nicked DNA from adjacent Okazaki fragments
Compartment: nucleoplasm
Catalyst: LOC127773412, 5'-flap endonuclease activity
Where:
  Processive complex:Okazaki fragment:Remaining flap = complex of Okazaki fragment, Remaining Flap, origin of replication, PCNA homotrimer, DNA polymerase delta tetramer
  PCNA homotrimer = complex of 3 ORGLA02G0316700
  DNA polymerase delta tetramer = complex of LOC127753908, LOC127765595, Ghost homologue of POLD3, LOC127783905
  Processive complex:nicked DNA from adjacent Okazaki fragments = complex of origin of replication, PCNA homotrimer, DNA polymerase delta tetramer, Okazaki fragment minus Flap

Participating genes (5): LOC127753908, LOC127765595, LOC127773412, LOC127783905, ORGLA02G0316700

Pathway: Maturation
Plant Reactome R-OGL-9675782

Parent pathway: Synthesis of DNA